# Cytoskeleton organisation > microfilament network

Organism: Olea europaea
Source: MapMan bin assignment (PLAZA 5.0)

Cytoskeleton organisation > microfilament network > actin filament protein (11):
Oeu002637.1, Oeu007765.1, Oeu028498.1, Oeu033735.1, Oeu037785.1, Oeu043420.1, Oeu045303.1, Oeu052729.1, Oeu054155.1, Oeu064306.1, Oeu064391.1

Cytoskeleton organisation > microfilament network > actin polymerisation (79):
Oeu000341.1 Oeu000342.1 Oeu000523.1 Oeu002244.1 Oeu003562.1 Oeu003657.1 Oeu003679.3 Oeu003912.3 Oeu005511.1 Oeu005982.1 Oeu006678.1 Oeu008163.1 Oeu008298.1 Oeu008912.2 Oeu013302.1 Oeu013545.1 Oeu013861.1 Oeu015864.1 Oeu016159.1 Oeu017377.1 Oeu017379.1 Oeu018522.3 Oeu019126.1 Oeu019244.1 Oeu019989.1
Oeu020410.1 Oeu021277.1 Oeu021459.2 Oeu021790.1 Oeu021869.2 Oeu022439.3 Oeu023111.3 Oeu023238.1 Oeu023661.1 Oeu023735.1 Oeu024257.1 Oeu024989.2 Oeu025402.1 Oeu025660.1 Oeu026618.1 Oeu027223.1 Oeu027305.1 Oeu029948.2 Oeu032123.1 Oeu032508.2 Oeu032542.1 Oeu032543.1 Oeu032544.1 Oeu034543.3 Oeu034634.1
Oeu035207.1 Oeu036172.1 Oeu036263.1 Oeu036264.1 Oeu036265.1 Oeu037054.1 Oeu038654.3 Oeu041246.1 Oeu041769.1 Oeu041910.1 Oeu042077.1 Oeu042890.1 Oeu043108.1 Oeu043344.1 Oeu043367.1 Oeu046996.2 Oeu047669.1 Oeu048305.1 Oeu048306.1 Oeu054166.1 Oeu056499.1 Oeu057831.1 Oeu059780.1 Oeu060353.1 Oeu060993.1
Oeu061647.1 Oeu062623.1 Oeu063283.1 Oeu064660.1

Cytoskeleton organisation > microfilament network > actin organisation (9):
- Oeu020764.1
- Oeu022984.1
- Oeu029126.1
- Oeu044246.1
- Oeu025920.2
- Oeu061690.1
- Oeu058636.1
- Oeu000131.1
- Oeu003718.1

Cytoskeleton organisation > microfilament network > myosin microfilament-based motor protein activities (27):
Oeu012277.1, Oeu058330.1, Oeu051710.3, Oeu039558.1, Oeu018027.1, Oeu007159.1, Oeu028667.2, Oeu036867.1, Oeu006215.1, Oeu047877.1, Oeu011400.1, Oeu039685.3, Oeu038309.1, Oeu023893.1, Oeu059627.1, Oeu033212.1, Oeu058809.1, Oeu035944.2, Oeu039291.1, Oeu051874.1, Oeu052256.1, Oeu014043.1, Oeu051872.1, Oeu008821.2, Oeu019364.1,
Oeu038468.1, Oeu016451.4

Cytoskeleton organisation > microfilament network > actin-membrane compartment interaction (14):
- Oeu008870.1
- Oeu011387.1
- Oeu012459.1
- Oeu015577.1
- Oeu015578.1
- Oeu023623.1
- Oeu023883.1
- Oeu025754.1
- Oeu027193.1
- Oeu031119.1
- Oeu053309.1
- Oeu053600.1
- Oeu057555.2
- Oeu064684.1

Identifier: 20.2
Parent bin: Cytoskeleton organisation
Child terms with annotated genes: Cytoskeleton organisation > microfilament network > actin filament protein (11); Cytoskeleton organisation > microfilament network > actin polymerisation (79); Cytoskeleton organisation > microfilament network > actin organisation (9); Cytoskeleton organisation > microfilament network > myosin microfilament-based motor protein activities (27); Cytoskeleton organisation > microfilament network > actin-membrane compartment interaction (14)
